# Carbon fixation pathways in prokaryotes - Ammonicoccus fulvus
KEGG pathway afuv00720
Organism: Ammonicoccus fulvus (Prokaryotes > Bacteria > Actinomycetota > Ammonicoccus)
Derived from the reference map by orthology, which does not show that the pathway is active here.
Class: Metabolism > Energy metabolism

Phosphate acetyltransferase-acetate kinase pathway, acetyl-CoA => acetate (module M00579, complete in this genome)
1. Acetyl-CoA <=> Acetyl phosphate. Acetyl-CoA + Orthophosphate <=> CoA + Acetyl phosphate (R00230, EC 2.3.1.8). Catalysed by phosphate acetyltransferase: pta (AADG42_04300).
2. Acetyl phosphate <=> Acetate. ATP + Acetate <=> ADP + Acetyl phosphate (R00315, EC 2.7.2.1). Catalysed by acetate kinase: AADG42_04305.

Reductive citrate cycle (Arnon-Buchanan cycle) (module M00173, partly present)
1. Acetyl-CoA => Pyruvate. 2 Reduced ferredoxin + Acetyl-CoA + CO2 + 2 H+ <=> 2 Oxidized ferredoxin + Pyruvate + CoA (R01196, EC 1.2.7.1, 1.2.7.11). Catalysed by 2-oxoglutarate/2-oxoacid ferredoxin oxidoreductase subunit alpha: AADG42_16850; 2-oxoglutarate/2-oxoacid ferredoxin oxidoreductase subunit beta: AADG42_16855; pyruvate-ferredoxin/flavodoxin oxidoreductase: nifJ (AADG42_05435). Alternatively: Pyruvate + CoA + Oxidized flavodoxin <=> Acetyl-CoA + CO2 + Reduced flavodoxin (R10866, EC 1.2.8.1). Catalysed by pyruvate-ferredoxin/flavodoxin oxidoreductase: nifJ.
2. Pyruvate => Phosphoenolpyruvate. ATP + Pyruvate + Orthophosphate <=> AMP + Phosphoenolpyruvate + Diphosphate (R00206, EC 2.7.9.1). Catalysed by pyruvate, orthophosphate dikinase: ppdK (AADG42_00620).
3. Phosphoenolpyruvate => Oxaloacetate. Orthophosphate + Oxaloacetate <=> H2O + Phosphoenolpyruvate + CO2 (R00345, EC 4.1.1.31). Catalysed by phosphoenolpyruvate carboxylase: ppc (AADG42_18970).
- Alternative to steps 2-3: Pyruvate => Oxaloacetate. ATP + Pyruvate + HCO3- <=> ADP + Orthophosphate + Oxaloacetate (R00344, EC 6.4.1.1). Catalysed by pyruvate carboxylase: AADG42_05540.
4. Oxaloacetate => (S)-Malate. (S)-Malate + NAD+ <=> Oxaloacetate + NADH + H+ (R00342, EC 1.1.1.37). Catalysed by malate dehydrogenase: AADG42_16015.
5. (S)-Malate <=> Fumarate. (S)-Malate <=> Fumarate + H2O (R01082, EC 4.2.1.2). Catalysed by fumarate hydratase, class I: AADG42_18925; fumarate hydratase, class II: fumC (AADG42_12495).
6. Fumarate <=> Succinate. Quinone + Succinate <=> Hydroquinone + Fumarate (R02164, EC 1.3.5.1). Catalysed by succinate dehydrogenase flavoprotein subunit: AADG42_12570, AADG42_15545; succinate dehydrogenase iron-sulfur subunit: AADG42_12565, AADG42_15540; succinate dehydrogenase cytochrome b subunit: AADG42_12575, AADG42_15550.
7. Succinate => Succinyl-CoA. ATP + Succinate + CoA <=> ADP + Orthophosphate + Succinyl-CoA (R00405, EC 6.2.1.5). Catalysed by succinyl-CoA synthetase alpha subunit: sucD (AADG42_16090); succinyl-CoA synthetase beta subunit: sucC (AADG42_16095).
8. Succinyl-CoA => 2-Oxoglutarate. 2 Reduced ferredoxin + Succinyl-CoA + CO2 + 2 H+ <=> 2 Oxidized ferredoxin + 2-Oxoglutarate + CoA (R01197, EC 1.2.7.11, 1.2.7.3). Catalysed by 2-oxoglutarate/2-oxoacid ferredoxin oxidoreductase subunit alpha: AADG42_16850; 2-oxoglutarate/2-oxoacid ferredoxin oxidoreductase subunit beta: AADG42_16855.
9. 2-Oxoglutarate => Isocitrate. Isocitrate + NADP+ <=> 2-Oxoglutarate + CO2 + NADPH + H+ (R00267, EC 1.1.1.42). Catalysed by isocitrate dehydrogenase: AADG42_14595.
10. Isocitrate => cis-Aconitate. Isocitrate <=> cis-Aconitate + H2O (R01900, EC 4.2.1.3). Catalysed by aconitate hydratase A / 2-methylisocitrate dehydratase: AADG42_11390.
11. cis-Aconitate => Citrate. Citrate <=> cis-Aconitate + H2O (R01325, EC 4.2.1.3). Catalysed by aconitate hydratase A / 2-methylisocitrate dehydratase: AADG42_11390.
12. Citrate => (3S)-Citryl-CoA. Reaction R01322. No gene is listed for this step.
13. (3S)-Citryl-CoA => Oxaloacetate + Acetyl-CoA. Reaction R00354. No gene is listed for this step.

Further reactions
- (S)-Methylmalonyl-CoA => (R)-Methylmalonyl-CoA. (R)-Methylmalonyl-CoA <=> (S)-Methylmalonyl-CoA (R02765, EC 5.1.99.1). Catalysed by methylmalonyl-CoA/ethylmalonyl-CoA epimerase: mce (AADG42_08685).
- (R)-Methylmalonyl-CoA <=> Succinyl-CoA (R00833, EC 5.4.99.2). Catalysed by methylmalonyl-CoA mutase, N-terminal domain: AADG42_15955.
- 3-Methylfumaryl-CoA => (3S)-Citramalyl-CoA. 3-Methylfumaryl-CoA + H2O <=> (3S)-Citramalyl-CoA (R09282, EC 4.2.1.153). Catalysed by 3-methylfumaryl-CoA hydratase: AADG42_10640.
- Acetoacetyl-CoA => Acetyl-CoA. 2 Acetyl-CoA <=> CoA + Acetoacetyl-CoA (R00238, EC 2.3.1.9). Catalysed by acetyl-CoA C-acetyltransferase: AADG42_01625, AADG42_08690, AADG42_13455, AADG42_18930.
- 10-Formyltetrahydrofolate => 5,10-Methenyltetrahydrofolate. 5,10-Methenyltetrahydrofolate + H2O <=> 10-Formyltetrahydrofolate + H+ (R01655, EC 3.5.4.9). Catalysed by methylenetetrahydrofolate dehydrogenase (NADP+) / methenyltetrahydrofolate cyclohydrolase: AADG42_16055.
- 5,10-Methenyltetrahydrofolate => 5,10-Methylenetetrahydrofolate. 5,10-Methylenetetrahydrofolate + NADP+ <=> 5,10-Methenyltetrahydrofolate + NADPH (R01220, EC 1.5.1.5). Catalysed by methylenetetrahydrofolate dehydrogenase (NADP+) / methenyltetrahydrofolate cyclohydrolase: AADG42_16055.
- 5,10-Methylenetetrahydrofolate => 5-Methyltetrahydrofolate. 5-Methyltetrahydrofolate + NAD+ <=> 5,10-Methylenetetrahydrofolate + NADH + H+ (R07168, EC 1.5.1.54). Catalysed by methylenetetrahydrofolate reductase (NADH): metF (AADG42_13840).
- Acetate => Acetyl-CoA. ATP + Acetate + CoA <=> AMP + Diphosphate + Acetyl-CoA (R00235, EC 6.2.1.1). Catalysed by acetyl-CoA synthetase: acs (AADG42_04485).

Modules complete in this genome
- Phosphate acetyltransferase-acetate kinase pathway, acetyl-CoA => acetate (M00579)
